One subsystem of Gut microbiome atlas model msp_0370, a genome-scale metabolic model of Anaeromassilibacillus sp. Marseille-P3371 / Clostridia bacterium UC5.1-1E11 (metagenomic species pangenome msp_0370): 3 reactions.
The model file names no subsystems; reactions are grouped by the subsystem or pathway that their identifiers have in BiGG, VMH, KEGG or MetaCyc, so a group may be only a fragment of its pathway.

reaction | equation | compartment | EC | gene rule | PMID
D-Ribulose 1,5-bisphosphate carboxy-lyase (dimerizing) | H2O + CO2 + D-Ribulose 1,5-bisphosphate => 2 H+ + 2 3-Phosphoglycerate | cytosol | 4.1.1.39 | - | -
D-Fructose 6-phosphate:D-glyceraldehyde-3-phosphate glycolaldehyde | D-fructose-6-phosphate + Glyceraldehyde3-phosphate <=> D-Xylulose5-phosphate + D-Erythrose4-phosphate | cytosol | 2.2.1.1 | - | -
Sedoheptulose 1,7-bisphosphate D-glyceraldehyde-3-phosphate-lyase | Sedoheptulose 1,7-bisphosphate <=> Glycerone-phosphate + D-Erythrose4-phosphate | cytosol | 4.1.2.13 | - | -

Subsystem: Carbon fixation in photosynthetic organisms